A KEGG organism pathway
Organism: Salinimonas iocasae (Prokaryotes > Bacteria > other Gammaproteobacteria > Salinimonas)
Derived from the reference map by orthology, which does not show that the pathway is active here.

Genes:
* rppH (FBQ74_14720): RNA pyrophosphohydrolase [K08311; EC 3.6.1.-]
* FBQ74_09800: ribonuclease E [K08300; EC 3.1.26.12]
* rhlB (FBQ74_15320): ATP-dependent RNA helicase RhlB [K03732; EC 5.6.2.7]
* FBQ74_13315: phosphopyruvate hydratase [K01689; EC 4.2.1.11]
* pnp (FBQ74_08945): polyribonucleotide nucleotidyltransferase [K00962; EC 2.7.7.8]
* FBQ74_10990: DEAD/DEAH box helicase [K11927; EC 5.6.2.7]
* FBQ74_02325: ribonuclease R [K12573; EC 3.1.13.1]
* FBQ74_14625: DEAD/DEAH box helicase [K05592; EC 5.6.2.7]
* recQ (FBQ74_00810): DNA helicase RecQ [K03654; EC 5.6.2.4]
* rho (FBQ74_15250): transcription termination factor Rho [K03628]
* FBQ74_06875: ribonuclease J [K12574; EC 3.1.-.-]
* FBQ74_08560: ATP-dependent 6-phosphofructokinase [K00850; EC 2.7.1.11]
* dnaK (FBQ74_10935): molecular chaperone DnaK [K04043]
* groL (FBQ74_16355): chaperonin GroEL [K04077; EC 5.6.1.7]
* hfq (FBQ74_01665): RNA chaperone Hfq [K03666]
* ppk1 (FBQ74_13755): polyphosphate kinase 1 [K00937; EC 2.7.4.1]
* pcnB (FBQ74_02010): polynucleotide adenylyltransferase PcnB [K00970; EC 2.7.7.19]

This pathway is RNA degradation - Salinimonas iocasae.
KEGG pathway salk03018
Class: Genetic Information Processing > Folding, sorting and degradation
